Pantothenate/CoA biosynthesis in Lacimicrobium alkaliphilum YelD216

Genome GCF_001466725.1 (Gammaproteobacteria); 7 of 13 orthologous groups present.

- PanB, Ketopantoate hydroxymethyltransferase (COG0413; EC 2.1.2.11): AT746_RS02310 (WP_062475892.1, 264 aa)
  (6R)-5,10-methylene-5,6,7,8-tetrahydrofolate + 3-methyl-2-oxobutanoate + H2O = 2-dehydropantoate + (6S)-5,6,7,8-tetrahydrofolate
- PanE, Ketopantoate reductase (COG1893; EC 1.1.1.169): AT746_RS10595 (WP_156413674.1, 339 aa), AT746_RS13725 (WP_062481216.1, 296 aa)
  (R)-pantoate + NADP(+) = 2-dehydropantoate + NADPH + H(+)
- GadA, Aspartate 1-decarboxylase (COG0076; EC 4.1.1.11): AT746_RS02325 (WP_062475901.1, 527 aa), AT746_RS03380 (WP_062476430.1, 449 aa)
  L-aspartate + H(+) = beta-alanine + CO2
- PanC, Pantothenate synthetase (pantoate--beta-alanine ligase, AMP-forming) (COG0414; EC 6.3.2.1): AT746_RS02315 (WP_062475895.1, 284 aa)
  (R)-pantoate + beta-alanine + ATP = (R)-pantothenate + AMP + diphosphate + H(+)
- CoaBC, Phosphopantothenoylcysteine synthetase (COG0452; EC 4.1.1.36;EC 6.3.2.5): AT746_RS18800 (WP_062483553.1, 400 aa)
  N-[(R)-4-phosphopantothenoyl]-L-cysteine + H(+) = (R)-4'-phosphopantetheine + CO2; (R)-4'-phosphopantothenate + L-cysteine + CTP = N-[(R)-4-phosphopantothenoyl]-L-cysteine + CMP + diphosphate + H(+)
- CoaD, Phosphopantetheine adenylyltransferase (COG0669; EC 2.7.7.3): AT746_RS18770 (WP_062483541.1, 163 aa)
  (R)-4'-phosphopantetheine + ATP + H(+) = 3'-dephospho-CoA + diphosphate
- CoaE, Dephospho-CoA kinase (COG0237; EC 2.7.1.24): AT746_RS16150 (WP_062482376.1, 204 aa)
  3'-dephospho-CoA + ATP = ADP + CoA + H(+)
Not found in this genome: PanD (COG0853), aPPS (COG1701), CoaA (COG1072), PanK (COG5146), PoK (COG1829), CAB4 (COG1019)
